# Lipid metabolism > lipid degradation > fatty acid degradation > auxiliary degradation activities > dienoyl-CoA isomerase

Organism: Amborella trichopoda
Source: MapMan bin assignment (PLAZA 5.0)

Genes assigned to this bin (1):
- ATR0582G102

Identifier: 5.7.3.5.2
Parent bin: Lipid metabolism > lipid degradation > fatty acid degradation > auxiliary degradation activities
